Organism: Mesorhizobium loti. Proteins placed by automatic annotation (unreviewed entries).

Sub-pathway: 2-hydroxy-3-oxobutyl phosphate from D-ribulose 5-phosphate
Step 1 of 1: 3,4-dihydroxy-2-butanone-4-phosphate synthase (EC 4.1.99.12). Genes: ribB (AU467_20905, A0A101KT82), ribB (C8D77_102434, A0A8E3B5G3)
  D-ribulose 5-phosphate = (2S)-2-hydroxy-3-oxobutyl phosphate + formate + H(+) [RHEA:18457]

Sub-pathway: 5-amino-6-(D-ribitylamino)uracil from GTP
Step 2 of 4: diaminohydroxyphosphoribosylaminopyrimidine deaminase (EC 3.5.4.26); 5-amino-6-(5-phosphoribosylamino)uracil reductase (EC 1.1.1.193). Genes: C8D77_10751 (A0A8E2WCM9)
  2,5-diamino-6-hydroxy-4-(5-phosphoribosylamino)-pyrimidine + H2O + H(+) = 5-amino-6-(5-phospho-D-ribosylamino)uracil + NH4(+) [RHEA:21868]
  5-amino-6-(5-phospho-D-ribitylamino)uracil + NADP(+) = 5-amino-6-(5-phospho-D-ribosylamino)uracil + NADPH + H(+) [RHEA:17845]

Sub-pathway: riboflavin from 2-hydroxy-3-oxobutyl phosphate and 5-amino-6-(D-ribitylamino)uracil
Step 1 of 2: 6,7-dimethyl-8-ribityllumazine synthase (EC 2.5.1.78). Genes: ribH (AU467_11755, A0A117N4N9), ribH (C8D77_10754, A0A8E3B3F7), ribH (C8D77_102281, A0A8E3B5U7)
  (2S)-2-hydroxy-3-oxobutyl phosphate + 5-amino-6-(D-ribitylamino)uracil = 6,7-dimethyl-8-(1-D-ribityl)lumazine + phosphate + 2 H2O + H(+) [RHEA:26152]

Pathway: riboflavin biosynthesis (cofactor biosynthesis) in Mesorhizobium loti.
